MapMan bin: Protein modification > cysteine disulfide formation > endoplasmic reticulum > protein disulfide isomerase (PDI-A)
Species: Carpinus fangiana
Database: MapMan bin assignment (PLAZA 5.0)
Identifier: 18.12.1.5
Parent bin: Protein modification > cysteine disulfide formation > endoplasmic reticulum

Genes assigned to this bin (4):
Cfa011360, Cfa023759, Cfa025955, Cfa022208
